GDP-L-fucose biosynthesis via de novo pathway in Hallella multisaccharivorax DSM 17128

Class: Nucleotide-sugar biosynthesis. Proteins placed by automatic annotation (unreviewed entries).

Sub-pathway: GDP-L-fucose from GDP-alpha-D-mannose
Step 2 of 2: GDP-L-fucose synthase (EC 1.1.1.271). Genes: fcl (Premu_0177, F8N9E9)
  GDP-beta-L-fucose + NADP(+) = GDP-4-dehydro-alpha-D-rhamnose + NADPH + H(+) [RHEA:18885]
